A KEGG organism pathway
Organism: Formosa bonchosmolovskayae (Prokaryotes > Bacteria > Bacteroidota > Formosa)
The steps and any description are KEGG's general ones. This genome's genes are matched to them by orthology.
Only part of this genome's gene assignments is listed here.

[Genes]
  atpE (ACKC83_05230): F-type H+-transporting ATPase subunit c [K02110]
  atpA (ACKC83_05245): F-type H+/Na+-transporting ATPase subunit alpha [K02111; EC 7.1.2.2, 7.2.2.1]
  atpD (ACKC83_05960): F-type H+/Na+-transporting ATPase subunit beta [K02112; EC 7.1.2.2, 7.2.2.1]

This pathway is Oxidative phosphorylation - Formosa bonchosmolovskayae.
KEGG pathway fbh00190
Class: Metabolism > Energy metabolism
